Organism: Mus musculus (translated from human by orthology)
Modification: phosphorylation
Evidence: text mining, prediction, high-throughput screens or automatic expansion of pathway diagrams; not curated as such by hand; the effect may be indirect

Proteins and sites reported downstream:
- Mapk4: Ser186 [Reactome]
- Mapk6: Ser189 [Reactome]

Upstream protein: Xpo1
Protein name: Exportin-1